Protein biosynthesis > translation initiation > mRNA loading > eIF4F mRNA unwinding complex > component eIF4G
Populus trichocarpa, MapMan bin assignment (PLAZA 5.0)

Identifier: 17.4.2.3.2
Parent bin: Protein biosynthesis > translation initiation > mRNA loading > eIF4F mRNA unwinding complex

Genes assigned to this bin (2):
- LOC18105106 (eukaryotic translation initiation factor 4G)
- LOC7483809 (eukaryotic translation initiation factor 4G)
